Haecon_GEMv07 (haecon-GEM): Chondroitin / heparan sulfate biosynthesis
Organism: Haemonchus contortus
31 reactions and 15 genes.

1. MAR07200
   [protein]-L-serine + UDP-xylose → H+ + UDP + Xyl-L-Ser-[protein]  (endoplasmic reticulum)
   Genes: V3C99_016261

2. MAR07202
   UDP-galactose + Xyl-L-Ser-[protein] → Gal-Xyl-L-Ser-[protein] + H+ + UDP  (Golgi apparatus)
   Genes: V3C99_000313

3. MAR07203
   Gal-Xyl-L-Ser-[protein] + UDP-galactose → Gal2-Xyl-L-Ser-[protein] + H+ + UDP  (Golgi apparatus)
   Genes: V3C99_013071

4. MAR07205
   Gal2-Xyl-L-Ser-[protein] + UDP-glucuronate → 3-beta-D-glucuronosyl-3-beta-D-galactosyl-4-beta-D-galactosyl-O-beta-D-xylosylprotein + H+ + UDP  (Golgi apparatus)
   Genes: V3C99_011863

5. MAR07207
   3-beta-D-glucuronosyl-3-beta-D-galactosyl-4-beta-D-galactosyl-O-beta-D-xylosylprotein + UDP-N-acetylglucosamine → H+ + heparan sulfate, precursor 1 + UDP  (Golgi apparatus)
   Genes: V3C99_000675

6. MAR07208
   heparan sulfate, precursor 1 + UDP-glucuronate → H+ + heparan sulfate, precursor 2 + UDP  (Golgi apparatus)
   Genes: V3C99_011950

7. MAR07209
   heparan sulfate, precursor 2 + UDP-N-acetylglucosamine → H+ + heparan sulfate, precursor 3 + UDP  (Golgi apparatus)
   Genes: V3C99_000675 or V3C99_011950

8. MAR07210
   heparan sulfate, precursor 3 + UDP-glucuronate → H+ + heparan sulfate, precursor 4 + UDP  (Golgi apparatus)
   Genes: V3C99_011950

9. MAR07211
   heparan sulfate, precursor 4 + UDP-N-acetylglucosamine → H+ + heparan sulfate, precursor 5 + UDP  (Golgi apparatus)
   Genes: V3C99_000675 or V3C99_011950

10. MAR07212
   heparan sulfate, precursor 5 + UDP-glucuronate → H+ + heparan sulfate, precursor 6 + UDP  (Golgi apparatus)
   Genes: V3C99_011950

11. MAR07213
   heparan sulfate, precursor 6 + UDP-N-acetylglucosamine → H+ + heparan sulfate, precursor 7 + UDP  (Golgi apparatus)
   Genes: V3C99_000675 or V3C99_011950

12. MAR07214
   heparan sulfate, precursor 7 + UDP-glucuronate → H+ + heparan sulfate, precursor 8 + UDP  (Golgi apparatus)
   Genes: V3C99_011950

13. MAR07215
   heparan sulfate, precursor 8 + UDP-N-acetylglucosamine → H+ + heparan sulfate, precursor 9 + UDP  (Golgi apparatus)
   Genes: V3C99_000675 or V3C99_011950

14. MAR07216
   4 H2O + heparan sulfate, precursor 9 + 4 PAPS → 4 acetate + 4 H+ + heparan sulfate, precursor 10 + 4 PAP  (Golgi apparatus)
   Genes: V3C99_007526

15. heparosan-N-sulfate-D-glucuronate glucurono-5-epimerase (MAR07217)
   heparan sulfate, precursor 10 → heparan sulfate, precursor 11  (Golgi apparatus)
   Genes: V3C99_002445

16. MAR07218
   heparan sulfate, precursor 11 + 2 PAPS → 2 H+ + heparan sulfate, precursor 12 + 2 PAP  (Golgi apparatus)
   Genes: V3C99_019170

17. MAR07219
   heparan sulfate, precursor 12 + 3 PAPS → 3 H+ + heparan sulfate, precursor 13 + 3 PAP  (Golgi apparatus)
   Genes: V3C99_012297

18. MAR07220
   heparan sulfate, precursor 13 + PAPS → H+ + heparan sulfate, precursor 14 + PAP  (Golgi apparatus)
   Genes: V3C99_009590 or V3C99_010200 or V3C99_010508

19. MAR07221
   heparan sulfate, precursor 14 + PAPS → H+ + heparan sulfate, precursor 15 + PAP  (Golgi apparatus)
   Genes: V3C99_009590 or V3C99_010200 or V3C99_010508

20. MAR07222
   heparan sulfate, precursor 15 + PAPS → H+ + heparan sulfate proteoglycan + PAP  (Golgi apparatus)
   Genes: V3C99_009590 or V3C99_010200 or V3C99_010508

21. MAR07490
   chondroitin sulfate C (GalNAc6S-GlcA) and D (GlcNAc6S-GlcA2S), precursor 1 + 2 PAPS → chondroitin sulfate E (GalNAc4,6diS-GlcA), precursor 2 + 2 H+ + 2 PAP  (Golgi apparatus)

22. MAR07493
   chondroitin sulfate E (GalNAc4,6diS-GlcA), precursor 2 + UDP-glucuronate → chondroitin sulfate E (GalNAc4,6diS-GlcA), precursor 3 + H+ + UDP  (Golgi apparatus)
   Genes: V3C99_002661 or V3C99_003240

23. MAR07494
   chondroitin sulfate E (GalNAc4,6diS-GlcA), precursor 3 + UDP-N-acetylglucosamine → chondroitin sulfate E (GalNAc4,6diS-GlcA), precursor 4 + H+ + UDP  (Golgi apparatus)
   Genes: V3C99_002661 or V3C99_003240

24. MAR07495
   chondroitin sulfate A (GalNAc4S-GlcA), B (IdoA2S-GalNAc4S), and E (GalNAc4,6diS-GlcA), precursor 1 + UDP-glucuronate → chondroitin sulfate A (GalNAc4S-GlcA) and B (IdoA2S-GalNAc4S), precursor 2 + H+ + UDP  (Golgi apparatus)
   Genes: V3C99_002661 or V3C99_003240

25. MAR07496
   chondroitin sulfate A (GalNAc4S-GlcA) and B (IdoA2S-GalNAc4S), precursor 2 + UDP-N-acetylglucosamine → chondroitin sulfate A (GalNAc4S-GlcA) and B (IdoA2S-GalNAc4S), precursor 3 + H+ + UDP  (Golgi apparatus)
   Genes: V3C99_002661 or V3C99_003240

26. MAR07497
   chondroitin sulfate A (GalNAc4S-GlcA) and B (IdoA2S-GalNAc4S), precursor 3 → chondroitin sulfate B (IdoA2S-GalNAc4S), precursor 4  (Golgi apparatus)

27. MAR07520
   chondroitin sulfate C (GalNAc6S-GlcA) and D (GlcNAc6S-GlcA2S), precursor 1 + UDP-glucuronate → chondroitin sulfate C (GalNAc6S-GlcA), precursor 2 + H+ + UDP  (Golgi apparatus)
   Genes: V3C99_002661 or V3C99_003240

28. MAR07521
   chondroitin sulfate C (GalNAc6S-GlcA), precursor 2 + UDP-N-acetylglucosamine → chondroitin sulfate C (GalNAc6S-GlcA), precursor 3 + H+ + UDP  (Golgi apparatus)
   Genes: V3C99_002661 or V3C99_003240

29. MAR07535
   chondroitin sulfate D (GlcNAc6S-GlcA2S) precursor 2 + UDP-glucuronate → chondroitin sulfate D (GlcNAc6S-GlcA2S), precursor 3 + H+ + UDP  (Golgi apparatus)
   Genes: V3C99_002661 or V3C99_003240

30. MAR07536
   chondroitin sulfate D (GlcNAc6S-GlcA2S), precursor 3 + UDP-N-acetylglucosamine → chondroitin sulfate D (GlcNAc6S-GlcA2S), precursor 4 + H+ + UDP  (Golgi apparatus)
   Genes: V3C99_002661 or V3C99_003240

31. MAR07554
   chondroitin sulfate E (GalNAc4,6diS-GlcA), precursor 5b + PAPS → chondroitin sulfate E (GalNAc4,6diS-GlcA) proteoglycan + H+ + PAP  (Golgi apparatus)
   Evidence: PMID 10956661